Organism: Branchiibius hedensis. Proteins placed by automatic annotation (unreviewed entries).

Sub-pathway: iminoaspartate from L-aspartate (oxidase route)
Step 1 of 1: L-aspartate oxidase (EC 1.4.3.16). Genes: SAMN04489750_1693 (A0A2Y8ZSE8)
  L-aspartate + O2 = iminosuccinate + H2O2 [RHEA:25876]

Sub-pathway: nicotinate D-ribonucleotide from nicotinate
Step 1 of 1: nicotinate phosphoribosyltransferase (EC 6.3.4.21). Genes: SAMN04489750_2097 (A0A2Y8ZQV6)
  5-phospho-alpha-D-ribose 1-diphosphate + nicotinate + ATP + H2O = nicotinate beta-D-ribonucleotide + ADP + phosphate + diphosphate [RHEA:36163]

Sub-pathway: quinolinate from L-kynurenine
Step 2 of 3: kynureninase (EC 3.7.1.3). Genes: SAMN04489750_0355 (A0A2Y8ZMS0)
  3-hydroxy-L-kynurenine + H2O = 3-hydroxyanthranilate + L-alanine + H(+) [RHEA:25143]
  L-kynurenine + H2O = anthranilate + L-alanine + H(+) [RHEA:16813]

Sub-pathway: nicotinate D-ribonucleotide from quinolinate
Step 1 of 1: nicotinate-nucleotide diphosphorylase (carboxylating) (EC 2.4.2.19). Genes: SAMN04489750_1694 (A0A2Y8ZWY2)
  nicotinate beta-D-ribonucleotide + CO2 + diphosphate = quinolinate + 5-phospho-alpha-D-ribose 1-diphosphate + 2 H(+) [RHEA:12733]

Sub-pathway: deamido-NAD(+) from nicotinate D-ribonucleotide
Step 1 of 1: nicotinate-nucleotide adenylyltransferase (EC 2.7.7.18). Genes: nadD (SAMN04489750_1876, A0A2Y9BTT1)
  nicotinate beta-D-ribonucleotide + ATP + H(+) = deamido-NAD(+) + diphosphate [RHEA:22860]

Sub-pathway: NAD(+) from deamido-NAD(+) (L-Gln route)
Step 1 of 1: NAD(+) synthase (glutamine-hydrolyzing) (EC 6.3.5.1). Genes: nadE (SAMN04489750_3063, A0A2Y9C291)
  deamido-NAD(+) + L-glutamine + ATP + H2O = L-glutamate + AMP + diphosphate + NAD(+) + H(+) [RHEA:24384]

Not placed at a step:
Other members. Genes: SAMN04489750_1692 (A0A2Y8ZR64)

Pathway: NAD(+) biosynthesis (cofactor biosynthesis) in Branchiibius hedensis.
